# Arachidonic acid metabolism - Scophthalmus maximus (turbot)
KEGG pathway smau00590
Organism: Scophthalmus maximus (turbot) (Eukaryotes > Animals > Fishes > other Teleostei)
Genes are placed on KEGG's reference pathway by orthology. The organism may not use every step.
Class: Metabolism > Lipid metabolism

Reactions:
Phosphatidylcholine <=> Arachidonate. Phosphatidylcholine + H2O <=> 1-Acyl-sn-glycero-3-phosphocholine + Arachidonate (R01317, EC 3.1.1.4). Catalysed by secretory phospholipase A2: pla2g12b (118283379), 118284976, 118284977, 118285311, pla2g10 (118288361), proca1 (118299633), pla2g12a (118311854), 118313269, 118313685, 118314342, pla2g3 (118316216), 124849744, 124849907; phospholipase B1, membrane-associated: 118285785, plb1 (118286470), 118290136, si:dkey-177p2.18 (118290236); cytosolic phospholipase A2: 118289297, pla2g4ab (118318242); calcium-independent phospholipase A2: pla2g6 (118312534); HRAS-like suppressor 3: 118286601, plaat1l (118309705), 118319602.
Arachidonate => Prostaglandin G2. Arachidonate + 2 Oxygen <=> Prostaglandin G2 (R01590, EC 1.14.99.1). Catalysed by prostaglandin-endoperoxide synthase 1: pdcl (118285458), ptgs1 (118314428); prostaglandin-endoperoxide synthase 2: ptgs2b (118318243).
Prostaglandin G2 => Prostaglandin H2. Prostaglandin H2 + Acceptor + H2O <=> Prostaglandin G2 + Reduced acceptor (R00073, EC 1.14.99.1). Catalysed by prostaglandin-endoperoxide synthase 1: pdcl, ptgs1; prostaglandin-endoperoxide synthase 2: ptgs2b.
Prostaglandin F2alpha => 15-Keto-prostaglandin F2alpha. Prostaglandin F2alpha + NAD+ <=> 15-Keto-prostaglandin F2alpha + NADH + H+ (R02683, EC 1.1.1.141). Catalysed by 15-hydroxyprostaglandin dehydrogenase (NAD): zgc:56585 (118301071), hpgd (118312529).
Prostaglandin H2 <=> Prostaglandin E2 (R02265, EC 5.3.99.3). Catalysed by microsomal prostaglandin-E synthase 2: ptgesl (118314634); microsomal prostaglandin-E synthase 1: ptges (118285414); cytosolic prostaglandin-E synthase: ptges3a (118316758), ptges3b (118317145).
Prostaglandin E2 => (5Z,13E)-11alpha-Hydroxy-9,15-dioxoprost-5,13-dienoate. Prostaglandin E2 + NAD+ <=> (5Z,13E)-11alpha-Hydroxy-9,15-dioxoprost-5,13-dienoate + NADH + H+ (R02580, EC 1.1.1.141). Catalysed by 15-hydroxyprostaglandin dehydrogenase (NAD): zgc:56585, hpgd.
(5Z,13E)-11alpha-Hydroxy-9,15-dioxoprost-5,13-dienoate => (5Z)-11alpha-Hydroxy-9,15-dioxoprostanoate. (5Z)-11alpha-Hydroxy-9,15-dioxoprostanoate + NAD+ <=> (5Z,13E)-11alpha-Hydroxy-9,15-dioxoprost-5,13-dienoate + NADH + H+ (R04556, EC 1.3.1.48). Catalysed by prostaglandin reductase 3: 118296968; prostaglandin reductase 1: 118290147; prostaglandin reductase 2: ptgr2 (118286770).
(5Z,13E)-11alpha-Hydroxy-9,15-dioxoprost-5,13-dienoate => (5Z)-11alpha-Hydroxy-9,15-dioxoprostanoate. (5Z)-11alpha-Hydroxy-9,15-dioxoprostanoate + NADP+ <=> (5Z,13E)-11alpha-Hydroxy-9,15-dioxoprost-5,13-dienoate + NADPH + H+ (R04557, EC 1.3.1.48). Catalysed by prostaglandin reductase 3: 118296968; prostaglandin reductase 1: 118290147; prostaglandin reductase 2: ptgr2.
Prostaglandin E2 => Prostaglandin F2alpha. Prostaglandin F2alpha + NADP+ <=> Prostaglandin E2 + NADPH + H+ (R02581, EC 1.1.1.184, 1.1.1.189). Catalysed by carbonyl reductase 1: 118283375, 118283932.
Prostaglandin H2 <=> Prostaglandin D2 (R02266, EC 5.3.99.2). Catalysed by prostaglandin-H2 D-isomerase: 118291468, 118291469.
Prostaglandin H2 <=> Prostaglandin I2 (R02267, EC 5.3.99.4). Catalysed by prostacyclin synthase: ptgis (118309184), 118309660.
Prostaglandin H2 <=> Thromboxane A2 (R02268, EC 5.3.99.5). Catalysed by thromboxane-A synthase: tbxas1 (118315366).
Prostaglandin H2 => Prostaglandin F2alpha. Thioredoxin + Prostaglandin H2 <=> Thioredoxin disulfide + Prostaglandin F2alpha (R09506, EC 1.11.1.20). Catalysed by prostamide/prostaglandin F2alpha synthase: prxl2b (118309965).
Arachidonate => 15(S)-HPETE. Arachidonate + Oxygen <=> 15(S)-HPETE (R01593, EC 1.13.11.33). Catalysed by arachidonate 15-lipoxygenase (second type) / 8-lipoxygenase (S-type): zgc:152891 (118300215), 118313026.
15(S)-HPETE => (15S)-15-Hydroxy-5,8,11-cis-13-trans-eicosatetraenoate. 2 Glutathione + 15(S)-HPETE <=> Glutathione disulfide + (15S)-15-Hydroxy-5,8,11-cis-13-trans-eicosatetraenoate + H2O (R07035, EC 1.11.1.12). Catalysed by phospholipid-hydroperoxide glutathione peroxidase: 118311442, gpx4a (118318584).
Arachidonate => 5(S)-HPETE. Arachidonate + Oxygen <=> 5(S)-HPETE (R01595, EC 1.13.11.34). Catalysed by arachidonate 5-lipoxygenase: alox5a (118284164).
5(S)-HPETE => Leukotriene A4. 5(S)-HPETE <=> Leukotriene A4 + H2O (R03058, EC 1.13.11.34). Catalysed by arachidonate 5-lipoxygenase: alox5a.
Leukotriene A4 => Leukotriene B4. Leukotriene A4 + H2O <=> Leukotriene B4 (R03057, EC 3.3.2.6). Catalysed by leukotriene-A4 hydrolase: lta4h (118318413).
Leukotriene B4 => 12-Keto-leukotriene B4. Leukotriene B4 + NAD+ <=> 12-Keto-leukotriene B4 + H+ + NADH (R03863, EC 1.3.1.48). Catalysed by prostaglandin reductase 3: 118296968; prostaglandin reductase 1: 118290147; prostaglandin reductase 2: ptgr2.
Leukotriene B4 => 12-Keto-leukotriene B4. Leukotriene B4 + NADP+ <=> 12-Keto-leukotriene B4 + H+ + NADPH (R03864, EC 1.3.1.48). Catalysed by prostaglandin reductase 3: 118296968; prostaglandin reductase 1: 118290147; prostaglandin reductase 2: ptgr2.
Leukotriene A4 => Leukotriene C4. Leukotriene A4 + Glutathione <=> Leukotriene C4 (R03059, EC 4.4.1.20). Catalysed by leukotriene-C4 synthase: ltc4s (118319425).
Leukotriene C4 => Leukotriene D4. Leukotriene C4 + H2O <=> Leukotriene D4 + L-Glutamate (R09875, EC 3.4.19.14). Catalysed by gamma-glutamyltranspeptidase / glutathione hydrolase / leukotriene-C4 hydrolase: ggt1b (118285091), 118285092, ggt1a (118314294), ggt5a (118314295).
5(S)-HPETE => 5(S)-HETE. 2 Glutathione + 5(S)-HPETE <=> Glutathione disulfide + 5(S)-HETE + H2O (R07034, EC 1.11.1.12). Catalysed by phospholipid-hydroperoxide glutathione peroxidase: 118311442, gpx4a.
Arachidonate => 12(S)-HPETE. Arachidonate + Oxygen <=> 12(S)-HPETE (R01596, EC 1.13.11.31). Catalysed by arachidonate 12-lipoxygenase: alox12 (118302281).
12(S)-HPETE <=> Hepoxilin A3 (R07039, EC 5.4.4.7). Catalysed by hydroperoxy icosatetraenoate dehydratase/isomerase: 118289740, 118289741.
12(S)-HPETE <=> Hepoxilin B3 (R07040, EC 5.4.4.7). Catalysed by hydroperoxy icosatetraenoate dehydratase/isomerase: 118289740, 118289741.
12(S)-HPETE => 12(S)-HETE. 2 Glutathione + 12(S)-HPETE <=> Glutathione disulfide + 12(S)-HETE + H2O (R13043, EC 1.11.1.12). Catalysed by phospholipid-hydroperoxide glutathione peroxidase: 118311442, gpx4a.
12(S)-HPETE => 12-OxoETE. 12(S)-HPETE <=> 12-OxoETE + H2O (R13045, EC 4.2.1.152). Catalysed by hydroperoxy icosatetraenoate dehydratase/isomerase: 118289740, 118289741.
12(R)-HPETE => 12-OxoETE. 12(R)-HPETE <=> 12-OxoETE + H2O (R13044, EC 4.2.1.152). Catalysed by hydroperoxy icosatetraenoate dehydratase/isomerase: 118289740, 118289741.
Arachidonate => 20-HETE. Arachidonate + [Reduced NADPH---hemoprotein reductase] + Oxygen <=> 20-HETE + [Oxidized NADPH---hemoprotein reductase] + H2O (R07041, EC 1.14.14.80). Catalysed by long-chain fatty acid omega-monooxygenase: cyp2u1 (118311847).
Arachidonate => 19(S)-HETE. Arachidonate + [Reduced NADPH---hemoprotein reductase] + Oxygen <=> 19(S)-HETE + [Oxidized NADPH---hemoprotein reductase] + H2O (R07046, EC 1.14.14.80). Catalysed by long-chain fatty acid omega-monooxygenase: cyp2u1.
14,15-EET => 14,15-DHET. 14,15-EET + H2O <=> 14,15-DHET (R07108, EC 3.3.2.10). Catalysed by soluble epoxide hydrolase / lipid-phosphate phosphatase: ephx2 (118309409).
11,12-EET => 11,12-DHET. 11,12-EET + H2O <=> 11,12-DHET (R07109, EC 3.3.2.10). Catalysed by soluble epoxide hydrolase / lipid-phosphate phosphatase: ephx2.
8,9-EET => 8,9-DHET. 8,9-EET + H2O <=> 8,9-DHET (R07110, EC 3.3.2.10). Catalysed by soluble epoxide hydrolase / lipid-phosphate phosphatase: ephx2.
5,6-EET => 5,6-DHET. 5,6-EET + H2O <=> 5,6-DHET (R07111, EC 3.3.2.10). Catalysed by soluble epoxide hydrolase / lipid-phosphate phosphatase: ephx2.
Arachidonate => 8(S)-HPETE. Arachidonate + Oxygen <=> 8(S)-HPETE (R07053, EC 1.13.11.-). Catalysed by arachidonate 15-lipoxygenase (second type) / 8-lipoxygenase (S-type): zgc:152891, 118313026.
